MapMan bin: Protein biosynthesis > organelle machinery > translation termination
Species: Manihot esculenta
Database: MapMan bin assignment (MapMan store resource 540)
Identifier: 17.6.5
Parent bin: Protein biosynthesis > organelle machinery
Child terms with annotated genes: Protein biosynthesis > organelle machinery > translation termination > peptide chain release factor (PrfA) (2); Protein biosynthesis > organelle machinery > translation termination > peptide chain release factor (PrfB) (4); Protein biosynthesis > organelle machinery > translation termination > ribosome recycling factor (RRF) (3)

Protein biosynthesis > organelle machinery > translation termination > peptide chain release factor (PrfA) (2):
- LOC110614630 (peptide chain release factor 1, mitochondrial)
- LOC110612323 (peptide chain release factor APG3, chloroplastic)

Protein biosynthesis > organelle machinery > translation termination > peptide chain release factor (PrfB) (4):
manes.03g094700, LOC110628305, LOC110623520, LOC110619940

Protein biosynthesis > organelle machinery > translation termination > ribosome recycling factor (RRF) (3):
LOC110600796, LOC110604638, LOC110615790
